One subsystem of EMBL GEMs Thermobispora bispora DSM 43833, a genome-scale metabolic model of Thermobispora bispora DSM 43833: 36 reactions and 18 genes.
The model file names no subsystems; reactions are grouped by the subsystem or pathway that their identifiers have in BiGG, VMH, KEGG or MetaCyc, so a group may be only a fragment of its pathway.

reaction | equation | compartment | EC | gene rule | PMID
Chloride transport out via proton antiport (2:1) (periplasm) | H+ [cytosol] + 2 Chloride [periplasm] → 2 Chloride [cytosol] + H+ [periplasm] | several | - | - | -
Cobalt (Co+2) ABC transporter (periplasm) | ATP [cytosol] + Co2+ [cytosol] + H2O [cytosol] → ADP [cytosol] + H+ [cytosol] + Phosphate [cytosol] + Co2+ [periplasm] | several | - | WP_013131895.1 | -
Cobalt (Co+2) transport out via proton antiport (periplasm) | Co2+ [cytosol] + H+ [periplasm] → H+ [cytosol] + Co2+ [periplasm] | several | - | WP_013132889.1 | -
Cuprous Oxidase (Cu+1) | 4 Cu+ + 4 H+ + O2 → 4 Cu2+ + 2 H2O | periplasm | 1.16.3 | WP_013131899.1 or WP_013133396.1 | -
Copper (Cu+2) ABC transporter (periplasm) | ATP [cytosol] + Cu2+ [cytosol] + H2O [cytosol] → ADP [cytosol] + H+ [cytosol] + Phosphate [cytosol] + Cu2+ [periplasm] | several | 3.6.3.4 | WP_013131895.1 | -
FMNH2-dependent monooxygenase | Reduced FMN + Isethionic acid + O2 → FMN + Glycolaldehyde + H+ + H2O + Sulfite | cytosol | 1.14.14.5 | WP_013131575.1 or WP_013131628.1 | -
FMNH2-dependent monooxygenase (methanesulfonate) | Reduced FMN + Methanesulfonate + O2 → Formaldehyde + FMN + H+ + H2O + Sulfite | cytosol | 1.14.14.5 | WP_013131575.1 or WP_013131628.1 | -
FMNH2-dependent monooxygenase (ethanesulfonate) | Ethanesulfonate + Reduced FMN + O2 → Acetaldehyde + FMN + H+ + H2O + Sulfite | cytosol | - | WP_013131575.1 or WP_013131628.1 | -
FMNH2-dependent monooxygenase (butanesulfonate) | Butanesulfonate + Reduced FMN + O2 → Butanal + FMN + H+ + H2O + Sulfite | cytosol | 1.14.14.5 | WP_013131575.1 or WP_013131628.1 | -
FMNH2-dependent monooxygenase (sulfoacetate) | Reduced FMN + O2 + Sulfoacetate → FMN + Glyoxylate + H+ + H2O + Sulfite | cytosol | - | WP_013131575.1 or WP_013131628.1 | -
Iron (II) transport via ABC system (periplasm) | ATP [cytosol] + H2O [cytosol] + Fe2+ [periplasm] → ADP [cytosol] + Fe2+ [cytosol] + H+ [cytosol] + Phosphate [cytosol] | several | - | WP_013131395.1 or WP_013133435.1 | -
Ferroxidase | 4 Fe2+ + 4 H+ + O2 → 4 Fe3+ + 2 H2O | periplasm | 1.16.3.1 | WP_013131899.1 or WP_013133396.1 | -
Mercury (Hg+2) ABC transporter (periplasm) | ATP [cytosol] + H2O [cytosol] + Hg2+ [cytosol] → ADP [cytosol] + H+ [cytosol] + Phosphate [cytosol] + Hg2+ [periplasm] | several | - | WP_013131895.1 | -
Magnesium (Mg+2) ABC transporter (ubtake, periplasm) | ATP [cytosol] + H2O [cytosol] + Magnesium [periplasm] → ADP [cytosol] + H+ [cytosol] + Magnesium [cytosol] + Phosphate [cytosol] | several | 3.6.3.2 | WP_013130974.1 or WP_013132101.1 or WP_013133240.1 | -
Manganese (Mn+2) transport out via proton antiport (periplasm) | Mn2+ [cytosol] + H+ [periplasm] → H+ [cytosol] + Mn2+ [periplasm] | several | - | WP_013132889.1 | -
Nitrious oxide transport (diffusion) | Nitrous oxide [periplasm] ⇌ Nitrous oxide [cytosol] | several | - | none (spontaneous) | -
Sodium proton antiporter (H:NA is 2) (periplasm) | Sodium [cytosol] + 2 H+ [periplasm] → 2 H+ [cytosol] + Sodium [periplasm] | several | - | WP_013133728.1 | -
Ammonia reversible transport (periplasm) | Ammonium [periplasm] ⇌ Ammonium [cytosol] | several | - | none (spontaneous) | -
Nitrate transport in via nitrite antiport (periplasm) | Nitrite [cytosol] + Nitrate [periplasm] → Nitrate [cytosol] + Nitrite [periplasm] | several | - | - | -
O2 transport via diffusion (periplasm) | O2 [periplasm] ⇌ O2 [cytosol] | several | - | none (spontaneous) | -
Phosphate reversible transport via symport (periplasm) | H+ [periplasm] + Phosphate [periplasm] ⇌ H+ [cytosol] + Phosphate [cytosol] | several | - | WP_013130711.1 | -
Salmochelin S4 Fe III transport via ABC system periplasm | ATP [cytosol] + H2O [cytosol] + Salmochelin-S4-Fe-III [periplasm] → ADP [cytosol] + H+ [cytosol] + Phosphate [cytosol] + Salmochelin-S4-Fe-III [cytosol] | several | - | - | -
Salmochelin S4 Fe III reduction Fe III unloading | FADH2 + 2 Salmochelin-S4-Fe-III → FAD + 2 Fe2+ + 2 H+ + 2 Salmochelin-S4 | cytosol | - | - | -
Salmochelin S4 transport secretion periplasm | H+ [periplasm] + Salmochelin-S4 [periplasm] → H+ [cytosol] + Salmochelin-S4 [extracellular space] | several | - | - | -
Sulfate transport in via proton symport (periplasm to cytoplasm) | H+ [periplasm] + Sulfate [periplasm] → H+ [cytosol] + Sulfate [cytosol] | several | - | - | -
Cadmium (Cd+2) ABC transporter (periplasm) | ATP [cytosol] + Cadmium [cytosol] + H2O [cytosol] → ADP [cytosol] + H+ [cytosol] + Phosphate [cytosol] + Cadmium [periplasm] | several | 3.6.3.46 | WP_013131895.1 | -
Cadmium (+2) transport in via permease (no H+) | Cadmium [periplasm] → Cadmium [cytosol] | several | - | - | -
Cadmium (Cd+2) transport out via proton antiport (periplasm) | Cadmium [cytosol] + H+ [periplasm] → H+ [cytosol] + Cadmium [periplasm] | several | - | WP_013132889.1 | -
Potassium transport in via proton symport (periplasm) | H+ [periplasm] + Potassium [periplasm] → H+ [cytosol] + Potassium [cytosol] | several | - | WP_013132528.1 | -
Potassium transport out via proton antiport (periplasm) | Potassium [cytosol] + H+ [periplasm] → H+ [cytosol] + Potassium [periplasm] | several | - | WP_013131999.1 | -
Nickle (Ni+2) ABC transporter (periplasm) | ATP [cytosol] + H2O [cytosol] + Nickel [cytosol] → ADP [cytosol] + H+ [cytosol] + Phosphate [cytosol] + Nickel [periplasm] | several | 3.6.3.24 | WP_013131895.1 | -
Nickel transport via ABC system (uptake, periplasm) | ATP [cytosol] + H2O [cytosol] + Nickel [periplasm] → ADP [cytosol] + H+ [cytosol] + Nickel [cytosol] + Phosphate [cytosol] | several | 3.6.3.24 | WP_013130772.1 and WP_013130774.1 and WP_013130775.1 | -
Nickle (Ni+2) transport out via proton antiport (periplasm) | Nickel [cytosol] + H+ [periplasm] → H+ [cytosol] + Nickel [periplasm] | several | - | WP_013132889.1 | -
Zinc (Zn+2) ABC transporter, efflux (periplasm) | ATP [cytosol] + H2O [cytosol] + Zinc [cytosol] → ADP [cytosol] + H+ [cytosol] + Phosphate [cytosol] + Zinc [periplasm] | several | 3.6.3.5 | WP_013131895.1 | -
Zinc transport in via permease (no H+) | Zinc [periplasm] → Zinc [cytosol] | several | - | - | -
Zinc (Zn+2) transport out via proton antiport (periplasm) | Zinc [cytosol] + H+ [periplasm] → H+ [cytosol] + Zinc [periplasm] | several | - | WP_013132889.1 | -

Genes: WP_013131895.1, WP_013132889.1, WP_013131899.1, WP_013133396.1, WP_013131575.1, WP_013131628.1, WP_013131395.1, WP_013133435.1, WP_013132528.1, WP_013131999.1, WP_013130974.1, WP_013132101.1, WP_013133240.1, WP_013133728.1, WP_013130772.1, WP_013130774.1, WP_013130775.1, WP_013130711.1

Subsystem: Inorganic Ion Transport and Metabolism